# Homologous recombination - Agathobaculum sp. NTUH-O15-33
KEGG pathway agat03440
Organism: Agathobaculum sp. NTUH-O15-33 (Prokaryotes > Bacteria > Clostridia > Agathobaculum)
The steps and any description are KEGG's general ones. This genome's genes are matched to them by orthology.
Class: Genetic Information Processing > Replication and repair

Genes
RWV98_16680: polyribonucleotide nucleotidyltransferase [K00962; EC 2.7.7.8]
ruvC (RWV98_09480): crossover junction endodeoxyribonuclease RuvC [K01159; EC 3.1.21.10]
RWV98_05725: replicative DNA helicase [K02314; EC 5.6.2.3]
dnaB (RWV98_13365): replicative DNA helicase [K02314; EC 5.6.2.3]
dnaG (RWV98_13840): DNA primase [K02316; EC 2.7.7.101]
polA (RWV98_10965): DNA polymerase I [K02335; EC 2.7.7.7]
RWV98_10735: DNA polymerase III subunit alpha [K02337; EC 2.7.7.7]
dnaN (RWV98_18915): DNA polymerase III subunit beta [K02338; EC 2.7.7.7]
holA (RWV98_10095): DNA polymerase III subunit delta [K02340; EC 2.7.7.7]
RWV98_08805: 3'-5' exonuclease [K02342; EC 2.7.7.7]
dnaX (RWV98_02255): DNA polymerase III subunit gamma\/tau [K02343; EC 2.7.7.7]
ruvA (RWV98_09485): Holliday junction branch migration protein RuvA [K03550]
ruvB (RWV98_09490): Holliday junction branch migration DNA helicase RuvB [K03551; EC 5.6.2.4]
recA (RWV98_00750): recombination protein RecA [K03553]
RWV98_12415: ATP-dependent RecD-like DNA helicase [K03581; EC 3.1.11.5]
recO (RWV98_14305): DNA repair protein RecO (recombination protein O) [K03584]
recF (RWV98_18925): DNA replication and repair protein RecF [K03629]
recN (RWV98_10230): DNA repair protein RecN (Recombination protein N) [K03631]
recQ (RWV98_18335): DNA helicase RecQ [K03654; EC 5.6.2.4]
recG (RWV98_01550): ATP-dependent DNA helicase RecG [K03655; EC 5.6.2.4]
RWV98_15415: 3'-5' exonuclease [K03657; EC 5.6.2.4]
RWV98_08620: PolC-type DNA polymerase III [K03763; EC 2.7.7.7]
priA (RWV98_03675): primosomal protein N' [K04066; EC 5.6.2.4]
recR (RWV98_02265): recombination protein RecR [K06187]
recJ (RWV98_11155): single-stranded-DNA-specific exonuclease [K07462; EC 3.1.-.-]
addA (RWV98_13895): helicase-exonuclease AddAB subunit AddA [K16898; EC 5.6.2.4, 3.1.-.-]
RWV98_13900: PD-(D\/E)XK nuclease family protein [K16899; EC 5.6.2.4, 3.1.-.-]
